Organism: Caenispirillum salinarum AK4. Proteins placed by automatic annotation (unreviewed entries).

Sub-pathway: D-glyceraldehyde 3-phosphate and glycerone phosphate from D-glucose
Step 2 of 4: glucose-6-phosphate isomerase (EC 5.3.1.9). Genes: pgi (C882_2399, K9HVQ6)
  alpha-D-glucose 6-phosphate = beta-D-fructose 6-phosphate [RHEA:11816]
Step 3 of 4: diphosphate--fructose-6-phosphate 1-phosphotransferase (EC 2.7.1.90). Genes: pfp (C882_3718, K9GZD0)
  beta-D-fructose 6-phosphate + diphosphate = beta-D-fructose 1,6-bisphosphate + phosphate + H(+) [RHEA:13613]
Step 3 of 4: 6-phosphofructokinase (EC 2.7.1.11). Genes: pfkA (C882_2765, K9H772)
  beta-D-fructose 6-phosphate + ATP = beta-D-fructose 1,6-bisphosphate + ADP + H(+) [RHEA:16109]
Step 4 of 4: fructose-bisphosphate aldolase (EC 4.1.2.13). Genes: C882_1945 (K9HE96), C882_0535 (K9HFM5)
  beta-D-fructose 1,6-bisphosphate = D-glyceraldehyde 3-phosphate + dihydroxyacetone phosphate [RHEA:14729]

Sub-pathway: D-glyceraldehyde 3-phosphate from glycerone phosphate
Step 1 of 1: triose-phosphate isomerase (EC 5.3.1.1). Genes: tpiA (C882_0961, K9GT73)
  D-glyceraldehyde 3-phosphate = dihydroxyacetone phosphate [RHEA:18585]

Sub-pathway: pyruvate from D-glyceraldehyde 3-phosphate
Step 2 of 5: phosphoglycerate kinase (EC 2.7.2.3). Genes: pgk (C882_1057, K9HHG1)
  (2R)-3-phosphoglycerate + ATP = (2R)-3-phospho-glyceroyl phosphate + ADP [RHEA:14801]
Step 3 of 5: phosphoglycerate mutase (2,3-diphosphoglycerate-dependent) (EC 5.4.2.11); phosphoglycerate mutase (2,3-diphosphoglycerate-independent) (EC 5.4.2.12). Genes: gpmI (C882_2488, K9H5N1), gpmA (C882_1775, K9H9I3)
  (2R)-2-phosphoglycerate = (2R)-3-phosphoglycerate [RHEA:15901]
Step 4 of 5: phosphopyruvate hydratase (EC 4.2.1.11). Genes: eno (C882_0955, K9HID7)
  (2R)-2-phosphoglycerate = phosphoenolpyruvate + H2O [RHEA:10164]
Step 5 of 5: pyruvate kinase (EC 2.7.1.40). Genes: C882_0009 (K9HXK5)
  pyruvate + ATP = phosphoenolpyruvate + ADP + H(+) [RHEA:18157]

Pathway: glycolysis (carbohydrate degradation) in Caenispirillum salinarum AK4.
